Organism: Hydrogenophaga intermedia. Proteins placed by automatic annotation (unreviewed entries).

Sub-pathway: 2-hydroxy-3-oxobutyl phosphate from D-ribulose 5-phosphate
Step 1 of 1: 3,4-dihydroxy-2-butanone-4-phosphate synthase (EC 4.1.99.12). Genes: ribB (BN948_04662, A0A1L1PLI5)
  D-ribulose 5-phosphate = (2S)-2-hydroxy-3-oxobutyl phosphate + formate + H(+) [RHEA:18457]

Sub-pathway: 5-amino-6-(D-ribitylamino)uracil from GTP
Step 2 of 4: diaminohydroxyphosphoribosylaminopyrimidine deaminase (EC 3.5.4.26); 5-amino-6-(5-phosphoribosylamino)uracil reductase (EC 1.1.1.193). Genes: BN948_04654 (A0A1L1PJM9)
  2,5-diamino-6-hydroxy-4-(5-phosphoribosylamino)-pyrimidine + H2O + H(+) = 5-amino-6-(5-phospho-D-ribosylamino)uracil + NH4(+) [RHEA:21868]
  5-amino-6-(5-phospho-D-ribitylamino)uracil + NADP(+) = 5-amino-6-(5-phospho-D-ribosylamino)uracil + NADPH + H(+) [RHEA:17845]

Sub-pathway: riboflavin from 2-hydroxy-3-oxobutyl phosphate and 5-amino-6-(D-ribitylamino)uracil
Step 1 of 2: 6,7-dimethyl-8-ribityllumazine synthase (EC 2.5.1.78). Genes: ribH_1 (BN948_03706, A0A1L1PNH1), ribH_2 (BN948_04663, A0A1L1Q054)
  (2S)-2-hydroxy-3-oxobutyl phosphate + 5-amino-6-(D-ribitylamino)uracil = 6,7-dimethyl-8-(1-D-ribityl)lumazine + phosphate + 2 H2O + H(+) [RHEA:26152]

Pathway: riboflavin biosynthesis (cofactor biosynthesis) in Hydrogenophaga intermedia.
